Biosynthesis of vancomycin group antibiotics in Erwinia sp. (strain Ejp617)
Subsystem of Path2Models BMID000000142661, a genome-scale metabolic model of Erwinia sp. (strain Ejp617). It holds 1 reaction and 1 gene.
The model assigns no subsystems; reactions are grouped by the KEGG pathway of their KEGG reaction, so a group may be only a fragment of its pathway. Arrows are two-way because the pipeline did not curate directions.

1. dTDPglucose 4,6-hydro-lyase (MNXR5009_i), EC 4.2.1.46
   H2O + dTDP-4-dehydro-6-deoxy-alpha-D-glucose ⇌ dTDP-alpha-D-glucose  (intracellular)
   Genes: EJP617_13870
   KEGG R06513